Organism: Caenorhabditis tropicalis. Proteins placed by automatic annotation (unreviewed entries).

Member: tRNA carboxymethyluridine synthase (EC 2.3.1.311). Genes: A0A1I7TP54
  uridine(34) in tRNA + acetyl-CoA + S-adenosyl-L-methionine + H2O = 5-(carboxymethyl)uridine(34) in tRNA + 5'-deoxyadenosine + L-methionine + CoA + 2 H(+) [RHEA:61020]
Other members. Genes: A0A1I7SY06, A0A1I7T0N3, A0A1I7TBM3, urm-1 (A0A1I7TMD1), A0A1I7TRQ1, A0A1I7TRQ2, tut-1 (A0A1I7TVR3), A0A1I7U4S4, moc-3 (A0A1I7UEE1), A0A1I7ULG9

Pathway: 5-methoxycarbonylmethyl-2-thiouridine-tRNA biosynthesis (trna modification) in Caenorhabditis tropicalis.
